MapMan bin: Protein homeostasis > proteolysis > metallopeptidase activities > aminopeptidase activities > M20-class IAA-amino acid hydrolase
Species: Trifolium pratense
Database: MapMan bin assignment (PLAZA 5.0)
Identifier: 19.4.5.6.6
Parent bin: Protein homeostasis > proteolysis > metallopeptidase activities > aminopeptidase activities

Genes assigned to this bin (11):
TPR.G8745 TPR.G35179 TPR.G7218 TPR.G8767 TPR.G39435 TPR.G15463 TPR.G6536 TPR.G36562 TPR.G8755 TPR.G33391 TPR.G8758
